One subsystem of EMBL GEMs Neptuniibacter caesariensis MED92, a genome-scale metabolic model of Neptuniibacter caesariensis MED92: 4 reactions.
The model file names no subsystems; reactions are grouped by the subsystem or pathway that their identifiers have in BiGG, VMH, KEGG or MetaCyc, so a group may be only a fragment of its pathway.

- H+ + NADPH + O2 + Palmitoyl-CoA (n-C16:0CoA) -> 2 H2O + Hexadecenoyl-CoA (n-C16:1CoA) + NADP+ in the cytosol. Palmitoyl CoA desaturase  n C160CoA   n C161CoA (EC 1.14.19.1), no gene assigned.
- H2O + Phosphatidyl 1D myo inositol -> 1,2-Diacyl-sn-glycerol (dihexadecanoyl, n-C16:0) + H+ + 1D-myo-Inositol 1-phosphate in the cytosol. PLCD, no gene assigned.
- H2O + Phosphatidylethanolamine (dihexadecanoyl, n-C16:0) -> 2-Acyl-sn-glycero-3-phosphoethanolamine (n-C16:0) + H+ + Hexadecanoate (n-C16:0) in the cytosol. PLIPA1E160 (EC 3.1.1.32), no gene assigned.
- H2O + Phosphatidylethanolamine (dioctadecanoyl, n-C18:0) -> 2-Acyl-sn-glycero-3-phosphoethanolamine (n-C18:0) + H+ + Octadecanoate (n-C18:0) in the cytosol. PLIPA1E180 (EC 3.1.1.32), no gene assigned.

Subsystem: Fatty Acid Metabolism